ecModel_batch (Yeast-Species-GEMs, ec_Tetrapisispora_blattae_GEM): Glycerolipid metabolism (part 3 of 4)
Organism: Henningerozyma blattae
475 reactions and 29 genes.

reaction | equation | compartment | EC | gene rule | PMID
r_2993_REV: PC (1-16:1, 2-18:1) diacylglycerol (1-16:1, 2-18:1) acyltransferase, ER membrane (reversible) | triglyceride (1-16:1, 2-18:1, 3-18:1) + 1-acylglycerophosphocholine (16:1) => diglyceride (1-16:1, 2-18:1) + phosphatidylcholine (1-16:1, 2-18:1) | endoplasmic reticulum membrane | 2.3.1.158 | LRO1 | -
r_2993: PC (1-16:1, 2-18:1) diacylglycerol (1-16:1, 2-18:1) acyltransferase, ER membrane | diglyceride (1-16:1, 2-18:1) + phosphatidylcholine (1-16:1, 2-18:1) => triglyceride (1-16:1, 2-18:1, 3-18:1) + 1-acylglycerophosphocholine (16:1) | endoplasmic reticulum membrane | 2.3.1.158 | LRO1 | -
r_2997_REV: PC (1-16:1, 2-16:1) diacylglycerol (1-18:0, 2-18:1) acyltransferase, ER membrane (reversible) | triglyceride (1-18:0, 2-18:1, 3-16:1) + 1-acylglycerophosphocholine (16:1) => diglyceride (1-18:0, 2-18:1) + phosphatidylcholine (1-16:1, 2-16:1) | endoplasmic reticulum membrane | 2.3.1.158 | LRO1 | -
r_2373: diacylglycerol acyltransferase (1-18:0, 2-18:1, 3-16:0), ER membrane | palmitoyl-CoA + diglyceride (1-18:0, 2-18:1) => coenzyme A + triglyceride (1-18:0, 2-18:1, 3-16:0) | endoplasmic reticulum membrane | 2.3.1.20, 2.3.1.22, 2.3.1.26 | ARE1 or ARE2 or DGA1 | -
r_2381: diacylglycerol acyltransferase (1-18:0, 2-18:1, 3-16:1), ER membrane | palmitoleoyl-CoA(4-) + diglyceride (1-18:0, 2-18:1) => coenzyme A + triglyceride (1-18:0, 2-18:1, 3-16:1) | endoplasmic reticulum membrane | 2.3.1.20, 2.3.1.22, 2.3.1.26 | ARE1 or ARE2 or DGA1 | -
r_2932_REV: PE (1-16:0, 2-16:1) diacylglycerol (1-18:0, 2-18:1) acyltransferase, ER membrane (reversible) | triglyceride (1-18:0, 2-18:1, 3-16:1) + 1-acylglycerophosphoethanolamine (16:0) => diglyceride (1-18:0, 2-18:1) + phosphatidylethanolamine (1-16:0, 2-16:1) | endoplasmic reticulum membrane | 2.3.1.158 | LRO1 | -
r_2389: diacylglycerol acyltransferase (1-18:0, 2-18:1, 3-18:0), ER membrane | stearoyl-CoA + diglyceride (1-18:0, 2-18:1) => coenzyme A + triglyceride (1-18:0, 2-18:1, 3-18:0) | endoplasmic reticulum membrane | 2.3.1.20, 2.3.1.22, 2.3.1.26 | ARE1 or ARE2 or DGA1 | -
r_2397: diacylglycerol acyltransferase (1-18:0, 2-18:1, 3-18:1), ER membrane | oleoyl-CoA + diglyceride (1-18:0, 2-18:1) => coenzyme A + triglyceride (1-18:0, 2-18:1, 3-18:1) | endoplasmic reticulum membrane | 2.3.1.20, 2.3.1.22, 2.3.1.26 | ARE1 or ARE2 or DGA1 | -
r_2936_REV: PE (1-16:0, 2-18:1) diacylglycerol (1-18:0, 2-18:1) acyltransferase, ER membrane (reversible) | triglyceride (1-18:0, 2-18:1, 3-18:1) + 1-acylglycerophosphoethanolamine (16:0) => diglyceride (1-18:0, 2-18:1) + phosphatidylethanolamine (1-16:0, 2-18:1) | endoplasmic reticulum membrane | 2.3.1.158 | LRO1 | -
r_2932: PE (1-16:0, 2-16:1) diacylglycerol (1-18:0, 2-18:1) acyltransferase, ER membrane | diglyceride (1-18:0, 2-18:1) + phosphatidylethanolamine (1-16:0, 2-16:1) => triglyceride (1-18:0, 2-18:1, 3-16:1) + 1-acylglycerophosphoethanolamine (16:0) | endoplasmic reticulum membrane | 2.3.1.158 | LRO1 | -
r_2933_REV: PE (1-16:1, 2-16:1) diacylglycerol (1-18:0, 2-18:1) acyltransferase, ER membrane (reversible) | triglyceride (1-18:0, 2-18:1, 3-16:1) + 1-acylglycerophosphoethanolamine (16:1) => diglyceride (1-18:0, 2-18:1) + phosphatidylethanolamine (1-16:1, 2-16:1) | endoplasmic reticulum membrane | 2.3.1.158 | LRO1 | -
r_2933: PE (1-16:1, 2-16:1) diacylglycerol (1-18:0, 2-18:1) acyltransferase, ER membrane | diglyceride (1-18:0, 2-18:1) + phosphatidylethanolamine (1-16:1, 2-16:1) => triglyceride (1-18:0, 2-18:1, 3-16:1) + 1-acylglycerophosphoethanolamine (16:1) | endoplasmic reticulum membrane | 2.3.1.158 | LRO1 | -
r_2934_REV: PE (1-18:0, 2-16:1) diacylglycerol (1-18:0, 2-18:1) acyltransferase, ER membrane (reversible) | triglyceride (1-18:0, 2-18:1, 3-16:1) + 1-acylglycerophosphoethanolamine (18:0) => diglyceride (1-18:0, 2-18:1) + phosphatidylethanolamine (1-18:0, 2-16:1) | endoplasmic reticulum membrane | 2.3.1.158 | LRO1 | -
r_2934: PE (1-18:0, 2-16:1) diacylglycerol (1-18:0, 2-18:1) acyltransferase, ER membrane | diglyceride (1-18:0, 2-18:1) + phosphatidylethanolamine (1-18:0, 2-16:1) => triglyceride (1-18:0, 2-18:1, 3-16:1) + 1-acylglycerophosphoethanolamine (18:0) | endoplasmic reticulum membrane | 2.3.1.158 | LRO1 | -
r_2935_REV: PE (1-18:1, 2-16:1) diacylglycerol (1-18:0, 2-18:1) acyltransferase, ER membrane (reversible) | triglyceride (1-18:0, 2-18:1, 3-16:1) + 1-acylglycerophosphoethanolamine (18:1) => diglyceride (1-18:0, 2-18:1) + phosphatidylethanolamine (1-18:1, 2-16:1) | endoplasmic reticulum membrane | 2.3.1.158 | LRO1 | -
r_2935: PE (1-18:1, 2-16:1) diacylglycerol (1-18:0, 2-18:1) acyltransferase, ER membrane | diglyceride (1-18:0, 2-18:1) + phosphatidylethanolamine (1-18:1, 2-16:1) => triglyceride (1-18:0, 2-18:1, 3-16:1) + 1-acylglycerophosphoethanolamine (18:1) | endoplasmic reticulum membrane | 2.3.1.158 | LRO1 | -
r_2996_REV: PC (1-16:0, 2-16:1) diacylglycerol (1-18:0, 2-18:1) acyltransferase, ER membrane (reversible) | triglyceride (1-18:0, 2-18:1, 3-16:1) + 1-acylglycerophosphocholine (16:0) => diglyceride (1-18:0, 2-18:1) + phosphatidylcholine (1-16:0, 2-16:1) | endoplasmic reticulum membrane | 2.3.1.158 | LRO1 | -
r_2936: PE (1-16:0, 2-18:1) diacylglycerol (1-18:0, 2-18:1) acyltransferase, ER membrane | diglyceride (1-18:0, 2-18:1) + phosphatidylethanolamine (1-16:0, 2-18:1) => triglyceride (1-18:0, 2-18:1, 3-18:1) + 1-acylglycerophosphoethanolamine (16:0) | endoplasmic reticulum membrane | 2.3.1.158 | LRO1 | -
r_2937_REV: PE (1-16:1, 2-18:1) diacylglycerol (1-18:0, 2-18:1) acyltransferase, ER membrane (reversible) | triglyceride (1-18:0, 2-18:1, 3-18:1) + 1-acylglycerophosphoethanolamine (16:1) => diglyceride (1-18:0, 2-18:1) + phosphatidylethanolamine (1-16:1, 2-18:1) | endoplasmic reticulum membrane | 2.3.1.158 | LRO1 | -
r_2937: PE (1-16:1, 2-18:1) diacylglycerol (1-18:0, 2-18:1) acyltransferase, ER membrane | diglyceride (1-18:0, 2-18:1) + phosphatidylethanolamine (1-16:1, 2-18:1) => triglyceride (1-18:0, 2-18:1, 3-18:1) + 1-acylglycerophosphoethanolamine (16:1) | endoplasmic reticulum membrane | 2.3.1.158 | LRO1 | -
r_2938_REV: PE (1-18:0, 2-18:1) diacylglycerol (1-18:0, 2-18:1) acyltransferase, ER membrane (reversible) | triglyceride (1-18:0, 2-18:1, 3-18:1) + 1-acylglycerophosphoethanolamine (18:0) => diglyceride (1-18:0, 2-18:1) + phosphatidylethanolamine (1-18:0, 2-18:1) | endoplasmic reticulum membrane | 2.3.1.158 | LRO1 | -
r_2938: PE (1-18:0, 2-18:1) diacylglycerol (1-18:0, 2-18:1) acyltransferase, ER membrane | diglyceride (1-18:0, 2-18:1) + phosphatidylethanolamine (1-18:0, 2-18:1) => triglyceride (1-18:0, 2-18:1, 3-18:1) + 1-acylglycerophosphoethanolamine (18:0) | endoplasmic reticulum membrane | 2.3.1.158 | LRO1 | -
r_2939_REV: PE (1-18:1, 2-18:1) diacylglycerol (1-18:0, 2-18:1) acyltransferase, ER membrane (reversible) | triglyceride (1-18:0, 2-18:1, 3-18:1) + 1-acylglycerophosphoethanolamine (18:1) => diglyceride (1-18:0, 2-18:1) + phosphatidylethanolamine (1-18:1, 2-18:1) | endoplasmic reticulum membrane | 2.3.1.158 | LRO1 | -
r_2939: PE (1-18:1, 2-18:1) diacylglycerol (1-18:0, 2-18:1) acyltransferase, ER membrane | diglyceride (1-18:0, 2-18:1) + phosphatidylethanolamine (1-18:1, 2-18:1) => triglyceride (1-18:0, 2-18:1, 3-18:1) + 1-acylglycerophosphoethanolamine (18:1) | endoplasmic reticulum membrane | 2.3.1.158 | LRO1 | -
r_3000_REV: PC (1-16:0, 2-18:1) diacylglycerol (1-18:0, 2-18:1) acyltransferase, ER membrane (reversible) | triglyceride (1-18:0, 2-18:1, 3-18:1) + 1-acylglycerophosphocholine (16:0) => diglyceride (1-18:0, 2-18:1) + phosphatidylcholine (1-16:0, 2-18:1) | endoplasmic reticulum membrane | 2.3.1.158 | LRO1 | -
r_2996: PC (1-16:0, 2-16:1) diacylglycerol (1-18:0, 2-18:1) acyltransferase, ER membrane | diglyceride (1-18:0, 2-18:1) + phosphatidylcholine (1-16:0, 2-16:1) => triglyceride (1-18:0, 2-18:1, 3-16:1) + 1-acylglycerophosphocholine (16:0) | endoplasmic reticulum membrane | 2.3.1.158 | LRO1 | -
r_2998_REV: PC (1-18:0, 2-16:1) diacylglycerol (1-18:0, 2-18:1) acyltransferase, ER membrane (reversible) | triglyceride (1-18:0, 2-18:1, 3-16:1) + 1-acylglycerophosphocholine (18:0) => diglyceride (1-18:0, 2-18:1) + phosphatidylcholine (1-18:0, 2-16:1) | endoplasmic reticulum membrane | 2.3.1.158 | LRO1 | -
r_2997: PC (1-16:1, 2-16:1) diacylglycerol (1-18:0, 2-18:1) acyltransferase, ER membrane | diglyceride (1-18:0, 2-18:1) + phosphatidylcholine (1-16:1, 2-16:1) => triglyceride (1-18:0, 2-18:1, 3-16:1) + 1-acylglycerophosphocholine (16:1) | endoplasmic reticulum membrane | 2.3.1.158 | LRO1 | -
r_2999_REV: PC (1-18:1, 2-16:1) diacylglycerol (1-18:0, 2-18:1) acyltransferase, ER membrane (reversible) | triglyceride (1-18:0, 2-18:1, 3-16:1) + 1-acylglycerophosphocholine (18:1) => diglyceride (1-18:0, 2-18:1) + phosphatidylcholine (1-18:1, 2-16:1) | endoplasmic reticulum membrane | 2.3.1.158 | LRO1 | -
r_2998: PC (1-18:0, 2-16:1) diacylglycerol (1-18:0, 2-18:1) acyltransferase, ER membrane | diglyceride (1-18:0, 2-18:1) + phosphatidylcholine (1-18:0, 2-16:1) => triglyceride (1-18:0, 2-18:1, 3-16:1) + 1-acylglycerophosphocholine (18:0) | endoplasmic reticulum membrane | 2.3.1.158 | LRO1 | -
r_3002_REV: PC (1-18:0, 2-18:1) diacylglycerol (1-18:0, 2-18:1) acyltransferase, ER membrane (reversible) | triglyceride (1-18:0, 2-18:1, 3-18:1) + 1-acylglycerophosphocholine (18:0) => diglyceride (1-18:0, 2-18:1) + phosphatidylcholine (1-18:0, 2-18:1) | endoplasmic reticulum membrane | 2.3.1.158 | LRO1 | -
r_2999: PC (1-18:1, 2-16:1) diacylglycerol (1-18:0, 2-18:1) acyltransferase, ER membrane | diglyceride (1-18:0, 2-18:1) + phosphatidylcholine (1-18:1, 2-16:1) => triglyceride (1-18:0, 2-18:1, 3-16:1) + 1-acylglycerophosphocholine (18:1) | endoplasmic reticulum membrane | 2.3.1.158 | LRO1 | -
r_3003_REV: PC (1-18:1, 2-18:1) diacylglycerol (1-18:0, 2-18:1) acyltransferase, ER membrane (reversible) | triglyceride (1-18:0, 2-18:1, 3-18:1) + 1-acylglycerophosphocholine (18:1) => diglyceride (1-18:0, 2-18:1) + phosphatidylcholine (1-18:1, 2-18:1) | endoplasmic reticulum membrane | 2.3.1.158 | LRO1 | -
r_3000: PC (1-16:0, 2-18:1) diacylglycerol (1-18:0, 2-18:1) acyltransferase, ER membrane | diglyceride (1-18:0, 2-18:1) + phosphatidylcholine (1-16:0, 2-18:1) => triglyceride (1-18:0, 2-18:1, 3-18:1) + 1-acylglycerophosphocholine (16:0) | endoplasmic reticulum membrane | 2.3.1.158 | LRO1 | -
r_3001_REV: PC (1-16:1, 2-18:1) diacylglycerol (1-18:0, 2-18:1) acyltransferase, ER membrane (reversible) | triglyceride (1-18:0, 2-18:1, 3-18:1) + 1-acylglycerophosphocholine (16:1) => diglyceride (1-18:0, 2-18:1) + phosphatidylcholine (1-16:1, 2-18:1) | endoplasmic reticulum membrane | 2.3.1.158 | LRO1 | -
r_3001: PC (1-16:1, 2-18:1) diacylglycerol (1-18:0, 2-18:1) acyltransferase, ER membrane | diglyceride (1-18:0, 2-18:1) + phosphatidylcholine (1-16:1, 2-18:1) => triglyceride (1-18:0, 2-18:1, 3-18:1) + 1-acylglycerophosphocholine (16:1) | endoplasmic reticulum membrane | 2.3.1.158 | LRO1 | -
r_3005_REV: PC (1-16:1, 2-16:1) diacylglycerol (1-18:1, 2-18:1) acyltransferase, ER membrane (reversible) | triglyceride (1-18:1, 2-18:1, 3-16:1) + 1-acylglycerophosphocholine (16:1) => diglyceride (1-18:1, 2-18:1) + phosphatidylcholine (1-16:1, 2-16:1) | endoplasmic reticulum membrane | 2.3.1.158 | LRO1 | -
r_2375: diacylglycerol acyltransferase (1-18:1, 2-18:1, 3-16:0), ER membrane | palmitoyl-CoA + diglyceride (1-18:1, 2-18:1) => coenzyme A + triglyceride (1-18:1, 2-18:1, 3-16:0) | endoplasmic reticulum membrane | 2.3.1.20, 2.3.1.22, 2.3.1.26 | ARE1 or ARE2 or DGA1 | -
r_2383: diacylglycerol acyltransferase (1-18:1, 2-18:1, 3-16:1), ER membrane | palmitoleoyl-CoA(4-) + diglyceride (1-18:1, 2-18:1) => coenzyme A + triglyceride (1-18:1, 2-18:1, 3-16:1) | endoplasmic reticulum membrane | 2.3.1.20, 2.3.1.22, 2.3.1.26 | ARE1 or ARE2 or DGA1 | -
r_2940_REV: PE (1-16:0, 2-16:1) diacylglycerol (1-18:1, 2-18:1) acyltransferase, ER membrane (reversible) | triglyceride (1-18:1, 2-18:1, 3-16:1) + 1-acylglycerophosphoethanolamine (16:0) => diglyceride (1-18:1, 2-18:1) + phosphatidylethanolamine (1-16:0, 2-16:1) | endoplasmic reticulum membrane | 2.3.1.158 | LRO1 | -
r_2391: diacylglycerol acyltransferase (1-18:1, 2-18:1, 3-18:0), ER membrane | stearoyl-CoA + diglyceride (1-18:1, 2-18:1) => coenzyme A + triglyceride (1-18:1, 2-18:1, 3-18:0) | endoplasmic reticulum membrane | 2.3.1.20, 2.3.1.22, 2.3.1.26 | ARE1 or ARE2 or DGA1 | -
r_2399: diacylglycerol acyltransferase (1-18:1, 2-18:1, 3-18:1), ER membrane | oleoyl-CoA + diglyceride (1-18:1, 2-18:1) => coenzyme A + triglyceride (1-18:1, 2-18:1, 3-18:1) | endoplasmic reticulum membrane | 2.3.1.20, 2.3.1.22, 2.3.1.26 | ARE1 or ARE2 or DGA1 | -
r_2944_REV: PE (1-16:0, 2-18:1) diacylglycerol (1-18:1, 2-18:1) acyltransferase, ER membrane (reversible) | triglyceride (1-18:1, 2-18:1, 3-18:1) + 1-acylglycerophosphoethanolamine (16:0) => diglyceride (1-18:1, 2-18:1) + phosphatidylethanolamine (1-16:0, 2-18:1) | endoplasmic reticulum membrane | 2.3.1.158 | LRO1 | -
r_2940: PE (1-16:0, 2-16:1) diacylglycerol (1-18:1, 2-18:1) acyltransferase, ER membrane | diglyceride (1-18:1, 2-18:1) + phosphatidylethanolamine (1-16:0, 2-16:1) => triglyceride (1-18:1, 2-18:1, 3-16:1) + 1-acylglycerophosphoethanolamine (16:0) | endoplasmic reticulum membrane | 2.3.1.158 | LRO1 | -
r_2941_REV: PE (1-16:1, 2-16:1) diacylglycerol (1-18:1, 2-18:1) acyltransferase, ER membrane (reversible) | triglyceride (1-18:1, 2-18:1, 3-16:1) + 1-acylglycerophosphoethanolamine (16:1) => diglyceride (1-18:1, 2-18:1) + phosphatidylethanolamine (1-16:1, 2-16:1) | endoplasmic reticulum membrane | 2.3.1.158 | LRO1 | -
r_2941: PE (1-16:1, 2-16:1) diacylglycerol (1-18:1, 2-18:1) acyltransferase, ER membrane | diglyceride (1-18:1, 2-18:1) + phosphatidylethanolamine (1-16:1, 2-16:1) => triglyceride (1-18:1, 2-18:1, 3-16:1) + 1-acylglycerophosphoethanolamine (16:1) | endoplasmic reticulum membrane | 2.3.1.158 | LRO1 | -
r_2942_REV: PE (1-18:0, 2-16:1) diacylglycerol (1-18:1, 2-18:1) acyltransferase, ER membrane (reversible) | triglyceride (1-18:1, 2-18:1, 3-16:1) + 1-acylglycerophosphoethanolamine (18:0) => diglyceride (1-18:1, 2-18:1) + phosphatidylethanolamine (1-18:0, 2-16:1) | endoplasmic reticulum membrane | 2.3.1.158 | LRO1 | -
r_2942: PE (1-18:0, 2-16:1) diacylglycerol (1-18:1, 2-18:1) acyltransferase, ER membrane | diglyceride (1-18:1, 2-18:1) + phosphatidylethanolamine (1-18:0, 2-16:1) => triglyceride (1-18:1, 2-18:1, 3-16:1) + 1-acylglycerophosphoethanolamine (18:0) | endoplasmic reticulum membrane | 2.3.1.158 | LRO1 | -
r_2943_REV: PE (1-18:1, 2-16:1) diacylglycerol (1-18:1, 2-18:1) acyltransferase, ER membrane (reversible) | triglyceride (1-18:1, 2-18:1, 3-16:1) + 1-acylglycerophosphoethanolamine (18:1) => diglyceride (1-18:1, 2-18:1) + phosphatidylethanolamine (1-18:1, 2-16:1) | endoplasmic reticulum membrane | 2.3.1.158 | LRO1 | -
r_2943: PE (1-18:1, 2-16:1) diacylglycerol (1-18:1, 2-18:1) acyltransferase, ER membrane | diglyceride (1-18:1, 2-18:1) + phosphatidylethanolamine (1-18:1, 2-16:1) => triglyceride (1-18:1, 2-18:1, 3-16:1) + 1-acylglycerophosphoethanolamine (18:1) | endoplasmic reticulum membrane | 2.3.1.158 | LRO1 | -
r_3004_REV: PC (1-16:0, 2-16:1) diacylglycerol (1-18:1, 2-18:1) acyltransferase, ER membrane (reversible) | triglyceride (1-18:1, 2-18:1, 3-16:1) + 1-acylglycerophosphocholine (16:0) => diglyceride (1-18:1, 2-18:1) + phosphatidylcholine (1-16:0, 2-16:1) | endoplasmic reticulum membrane | 2.3.1.158 | LRO1 | -
r_2944: PE (1-16:0, 2-18:1) diacylglycerol (1-18:1, 2-18:1) acyltransferase, ER membrane | diglyceride (1-18:1, 2-18:1) + phosphatidylethanolamine (1-16:0, 2-18:1) => triglyceride (1-18:1, 2-18:1, 3-18:1) + 1-acylglycerophosphoethanolamine (16:0) | endoplasmic reticulum membrane | 2.3.1.158 | LRO1 | -
r_2945_REV: PE (1-16:1, 2-18:1) diacylglycerol (1-18:1, 2-18:1) acyltransferase, ER membrane (reversible) | triglyceride (1-18:1, 2-18:1, 3-18:1) + 1-acylglycerophosphoethanolamine (16:1) => diglyceride (1-18:1, 2-18:1) + phosphatidylethanolamine (1-16:1, 2-18:1) | endoplasmic reticulum membrane | 2.3.1.158 | LRO1 | -
r_2945: PE (1-16:1, 2-18:1) diacylglycerol (1-18:1, 2-18:1) acyltransferase, ER membrane | diglyceride (1-18:1, 2-18:1) + phosphatidylethanolamine (1-16:1, 2-18:1) => triglyceride (1-18:1, 2-18:1, 3-18:1) + 1-acylglycerophosphoethanolamine (16:1) | endoplasmic reticulum membrane | 2.3.1.158 | LRO1 | -
r_2946_REV: PE (1-18:0, 2-18:1) diacylglycerol (1-18:1, 2-18:1) acyltransferase, ER membrane (reversible) | triglyceride (1-18:1, 2-18:1, 3-18:1) + 1-acylglycerophosphoethanolamine (18:0) => diglyceride (1-18:1, 2-18:1) + phosphatidylethanolamine (1-18:0, 2-18:1) | endoplasmic reticulum membrane | 2.3.1.158 | LRO1 | -
r_2946: PE (1-18:0, 2-18:1) diacylglycerol (1-18:1, 2-18:1) acyltransferase, ER membrane | diglyceride (1-18:1, 2-18:1) + phosphatidylethanolamine (1-18:0, 2-18:1) => triglyceride (1-18:1, 2-18:1, 3-18:1) + 1-acylglycerophosphoethanolamine (18:0) | endoplasmic reticulum membrane | 2.3.1.158 | LRO1 | -
r_2947_REV: PE (1-18:1, 2-18:1) diacylglycerol (1-18:1, 2-18:1) acyltransferase, ER membrane (reversible) | triglyceride (1-18:1, 2-18:1, 3-18:1) + 1-acylglycerophosphoethanolamine (18:1) => diglyceride (1-18:1, 2-18:1) + phosphatidylethanolamine (1-18:1, 2-18:1) | endoplasmic reticulum membrane | 2.3.1.158 | LRO1 | -
r_2947: PE (1-18:1, 2-18:1) diacylglycerol (1-18:1, 2-18:1) acyltransferase, ER membrane | diglyceride (1-18:1, 2-18:1) + phosphatidylethanolamine (1-18:1, 2-18:1) => triglyceride (1-18:1, 2-18:1, 3-18:1) + 1-acylglycerophosphoethanolamine (18:1) | endoplasmic reticulum membrane | 2.3.1.158 | LRO1 | -
r_3008_REV: PC (1-16:0, 2-18:1) diacylglycerol (1-18:1, 2-18:1) acyltransferase, ER membrane (reversible) | triglyceride (1-18:1, 2-18:1, 3-18:1) + 1-acylglycerophosphocholine (16:0) => diglyceride (1-18:1, 2-18:1) + phosphatidylcholine (1-16:0, 2-18:1) | endoplasmic reticulum membrane | 2.3.1.158 | LRO1 | -
r_3004: PC (1-16:0, 2-16:1) diacylglycerol (1-18:1, 2-18:1) acyltransferase, ER membrane | diglyceride (1-18:1, 2-18:1) + phosphatidylcholine (1-16:0, 2-16:1) => triglyceride (1-18:1, 2-18:1, 3-16:1) + 1-acylglycerophosphocholine (16:0) | endoplasmic reticulum membrane | 2.3.1.158 | LRO1 | -
r_3006_REV: PC (1-18:0, 2-16:1) diacylglycerol (1-18:1, 2-18:1) acyltransferase, ER membrane (reversible) | triglyceride (1-18:1, 2-18:1, 3-16:1) + 1-acylglycerophosphocholine (18:0) => diglyceride (1-18:1, 2-18:1) + phosphatidylcholine (1-18:0, 2-16:1) | endoplasmic reticulum membrane | 2.3.1.158 | LRO1 | -
r_3005: PC (1-16:1, 2-16:1) diacylglycerol (1-18:1, 2-18:1) acyltransferase, ER membrane | diglyceride (1-18:1, 2-18:1) + phosphatidylcholine (1-16:1, 2-16:1) => triglyceride (1-18:1, 2-18:1, 3-16:1) + 1-acylglycerophosphocholine (16:1) | endoplasmic reticulum membrane | 2.3.1.158 | LRO1 | -
r_3007_REV: PC (1-18:1, 2-16:1) diacylglycerol (1-18:1, 2-18:1) acyltransferase, ER membrane (reversible) | triglyceride (1-18:1, 2-18:1, 3-16:1) + 1-acylglycerophosphocholine (18:1) => diglyceride (1-18:1, 2-18:1) + phosphatidylcholine (1-18:1, 2-16:1) | endoplasmic reticulum membrane | 2.3.1.158 | LRO1 | -
r_3006: PC (1-18:0, 2-16:1) diacylglycerol (1-18:1, 2-18:1) acyltransferase, ER membrane | diglyceride (1-18:1, 2-18:1) + phosphatidylcholine (1-18:0, 2-16:1) => triglyceride (1-18:1, 2-18:1, 3-16:1) + 1-acylglycerophosphocholine (18:0) | endoplasmic reticulum membrane | 2.3.1.158 | LRO1 | -
r_3010_REV: PC (1-18:0, 2-18:1) diacylglycerol (1-18:1, 2-18:1) acyltransferase, ER membrane (reversible) | triglyceride (1-18:1, 2-18:1, 3-18:1) + 1-acylglycerophosphocholine (18:0) => diglyceride (1-18:1, 2-18:1) + phosphatidylcholine (1-18:0, 2-18:1) | endoplasmic reticulum membrane | 2.3.1.158 | LRO1 | -
r_3007: PC (1-18:1, 2-16:1) diacylglycerol (1-18:1, 2-18:1) acyltransferase, ER membrane | diglyceride (1-18:1, 2-18:1) + phosphatidylcholine (1-18:1, 2-16:1) => triglyceride (1-18:1, 2-18:1, 3-16:1) + 1-acylglycerophosphocholine (18:1) | endoplasmic reticulum membrane | 2.3.1.158 | LRO1 | -
r_3011_REV: PC (1-18:1, 2-18:1) diacylglycerol (1-18:1, 2-18:1) acyltransferase, ER membrane (reversible) | triglyceride (1-18:1, 2-18:1, 3-18:1) + 1-acylglycerophosphocholine (18:1) => diglyceride (1-18:1, 2-18:1) + phosphatidylcholine (1-18:1, 2-18:1) | endoplasmic reticulum membrane | 2.3.1.158 | LRO1 | -
r_3008: PC (1-16:0, 2-18:1) diacylglycerol (1-18:1, 2-18:1) acyltransferase, ER membrane | diglyceride (1-18:1, 2-18:1) + phosphatidylcholine (1-16:0, 2-18:1) => triglyceride (1-18:1, 2-18:1, 3-18:1) + 1-acylglycerophosphocholine (16:0) | endoplasmic reticulum membrane | 2.3.1.158 | LRO1 | -
r_3009_REV: PC (1-16:1, 2-18:1) diacylglycerol (1-18:1, 2-18:1) acyltransferase, ER membrane (reversible) | triglyceride (1-18:1, 2-18:1, 3-18:1) + 1-acylglycerophosphocholine (16:1) => diglyceride (1-18:1, 2-18:1) + phosphatidylcholine (1-16:1, 2-18:1) | endoplasmic reticulum membrane | 2.3.1.158 | LRO1 | -
r_3009: PC (1-16:1, 2-18:1) diacylglycerol (1-18:1, 2-18:1) acyltransferase, ER membrane | diglyceride (1-18:1, 2-18:1) + phosphatidylcholine (1-16:1, 2-18:1) => triglyceride (1-18:1, 2-18:1, 3-18:1) + 1-acylglycerophosphocholine (16:1) | endoplasmic reticulum membrane | 2.3.1.158 | LRO1 | -
r_3010: PC (1-18:0, 2-18:1) diacylglycerol (1-18:1, 2-18:1) acyltransferase, ER membrane | diglyceride (1-18:1, 2-18:1) + phosphatidylcholine (1-18:0, 2-18:1) => triglyceride (1-18:1, 2-18:1, 3-18:1) + 1-acylglycerophosphocholine (18:0) | endoplasmic reticulum membrane | 2.3.1.158 | LRO1 | -
r_3011: PC (1-18:1, 2-18:1) diacylglycerol (1-18:1, 2-18:1) acyltransferase, ER membrane | diglyceride (1-18:1, 2-18:1) + phosphatidylcholine (1-18:1, 2-18:1) => triglyceride (1-18:1, 2-18:1, 3-18:1) + 1-acylglycerophosphocholine (18:1) | endoplasmic reticulum membrane | 2.3.1.158 | LRO1 | -
r_2955: PC (1-18:1, 2-18:1) diacylglycerol (1-16:0, 2-16:1) acyltransferase, ER membrane | diglyceride (1-16:0, 2-16:1) + phosphatidylcholine (1-18:1, 2-18:1) => triglyceride (1-16:0, 2-16:1, 3-18:1) + 1-acylglycerophosphocholine (18:1) | endoplasmic reticulum membrane | 2.3.1.158 | LRO1 | -
r_2963: PC (1-18:1, 2-18:1) diacylglycerol (1-16:1, 2-16:1) acyltransferase, ER membrane | diglyceride (1-16:1, 2-16:1) + phosphatidylcholine (1-18:1, 2-18:1) => triglyceride (1-16:1, 2-16:1, 3-18:1) + 1-acylglycerophosphocholine (18:1) | endoplasmic reticulum membrane | 2.3.1.158 | LRO1 | -
r_2971: PC (1-18:1, 2-18:1) diacylglycerol (1-18:0, 2-16:1) acyltransferase, ER membrane | diglyceride (1-18:0, 2-16:1) + phosphatidylcholine (1-18:1, 2-18:1) => triglyceride (1-18:0, 2-16:1, 3-18:1) + 1-acylglycerophosphocholine (18:1) | endoplasmic reticulum membrane | 2.3.1.158 | LRO1 | -
r_2979: PC (1-18:1, 2-18:1) diacylglycerol (1-18:1, 2-16:1) acyltransferase, ER membrane | diglyceride (1-18:1, 2-16:1) + phosphatidylcholine (1-18:1, 2-18:1) => triglyceride (1-18:1, 2-16:1, 3-18:1) + 1-acylglycerophosphocholine (18:1) | endoplasmic reticulum membrane | 2.3.1.158 | LRO1 | -
r_2987: PC (1-18:1, 2-18:1) diacylglycerol (1-16:0, 2-18:1) acyltransferase, ER membrane | diglyceride (1-16:0, 2-18:1) + phosphatidylcholine (1-18:1, 2-18:1) => triglyceride (1-16:0, 2-18:1, 3-18:1) + 1-acylglycerophosphocholine (18:1) | endoplasmic reticulum membrane | 2.3.1.158 | LRO1 | -
r_2995: PC (1-18:1, 2-18:1) diacylglycerol (1-16:1, 2-18:1) acyltransferase, ER membrane | diglyceride (1-16:1, 2-18:1) + phosphatidylcholine (1-18:1, 2-18:1) => triglyceride (1-16:1, 2-18:1, 3-18:1) + 1-acylglycerophosphocholine (18:1) | endoplasmic reticulum membrane | 2.3.1.158 | LRO1 | -
r_3003: PC (1-18:1, 2-18:1) diacylglycerol (1-18:0, 2-18:1) acyltransferase, ER membrane | diglyceride (1-18:0, 2-18:1) + phosphatidylcholine (1-18:1, 2-18:1) => triglyceride (1-18:0, 2-18:1, 3-18:1) + 1-acylglycerophosphocholine (18:1) | endoplasmic reticulum membrane | 2.3.1.158 | LRO1 | -
r_2962: PC (1-18:0, 2-18:1) diacylglycerol (1-16:1, 2-16:1) acyltransferase, ER membrane | diglyceride (1-16:1, 2-16:1) + phosphatidylcholine (1-18:0, 2-18:1) => triglyceride (1-16:1, 2-16:1, 3-18:1) + 1-acylglycerophosphocholine (18:0) | endoplasmic reticulum membrane | 2.3.1.158 | LRO1 | -
r_2970: PC (1-18:0, 2-18:1) diacylglycerol (1-18:0, 2-16:1) acyltransferase, ER membrane | diglyceride (1-18:0, 2-16:1) + phosphatidylcholine (1-18:0, 2-18:1) => triglyceride (1-18:0, 2-16:1, 3-18:1) + 1-acylglycerophosphocholine (18:0) | endoplasmic reticulum membrane | 2.3.1.158 | LRO1 | -
r_2978: PC (1-18:0, 2-18:1) diacylglycerol (1-18:1, 2-16:1) acyltransferase, ER membrane | diglyceride (1-18:1, 2-16:1) + phosphatidylcholine (1-18:0, 2-18:1) => triglyceride (1-18:1, 2-16:1, 3-18:1) + 1-acylglycerophosphocholine (18:0) | endoplasmic reticulum membrane | 2.3.1.158 | LRO1 | -
r_2986: PC (1-18:0, 2-18:1) diacylglycerol (1-16:0, 2-18:1) acyltransferase, ER membrane | diglyceride (1-16:0, 2-18:1) + phosphatidylcholine (1-18:0, 2-18:1) => triglyceride (1-16:0, 2-18:1, 3-18:1) + 1-acylglycerophosphocholine (18:0) | endoplasmic reticulum membrane | 2.3.1.158 | LRO1 | -
r_2994: PC (1-18:0, 2-18:1) diacylglycerol (1-16:1, 2-18:1) acyltransferase, ER membrane | diglyceride (1-16:1, 2-18:1) + phosphatidylcholine (1-18:0, 2-18:1) => triglyceride (1-16:1, 2-18:1, 3-18:1) + 1-acylglycerophosphocholine (18:0) | endoplasmic reticulum membrane | 2.3.1.158 | LRO1 | -
r_3002: PC (1-18:0, 2-18:1) diacylglycerol (1-18:0, 2-18:1) acyltransferase, ER membrane | diglyceride (1-18:0, 2-18:1) + phosphatidylcholine (1-18:0, 2-18:1) => triglyceride (1-18:0, 2-18:1, 3-18:1) + 1-acylglycerophosphocholine (18:0) | endoplasmic reticulum membrane | 2.3.1.158 | LRO1 | -
arm_r_2333: 1-acyl-sn-glycerol-3-phosphate acyltransferase (1-16:0, 2-18:1), ER membrane (arm) | oleoyl-CoA + 1-acyl-sn-glycerol 3-phosphate (16:0) => pmet_r_2333 | endoplasmic reticulum membrane | - | SLC1 or ALE1 | -
r_2333No1: 1-acyl-sn-glycerol-3-phosphate acyltransferase (1-16:0, 2-18:1), ER membrane (No1) | pmet_r_2333 [endoplasmic reticulum membrane] + 0.0037037 prot_I2GWV3 [cytoplasm] => coenzyme A [endoplasmic reticulum membrane] + phosphatidate (1-16:0, 2-18:1) [endoplasmic reticulum membrane] | several | - | SLC1 | -
r_2345: PA phosphatase (1-16:0, 2-18:1), ER membrane | H2O + phosphatidate (1-16:0, 2-18:1) => phosphate + diglyceride (1-16:0, 2-18:1) | endoplasmic reticulum membrane | 3.1.3.4 | PAH1 | -
r_2333No2: 1-acyl-sn-glycerol-3-phosphate acyltransferase (1-16:0, 2-18:1), ER membrane (No2) | pmet_r_2333 [endoplasmic reticulum membrane] + 0.0037037 prot_I2GX99 [cytoplasm] => coenzyme A [endoplasmic reticulum membrane] + phosphatidate (1-16:0, 2-18:1) [endoplasmic reticulum membrane] | several | - | ALE1 | -
r_2309: glycerol-3-phosphate acyltransferase (16:1), ER membrane | palmitoleoyl-CoA(4-) + glycerol 3-phosphate => coenzyme A + 1-acyl-sn-glycerol 3-phosphate (16:1) | endoplasmic reticulum membrane | 2.3.1.15, 2.3.1.42 | SCT1 or GPT2 | -
r_2334: 1-acyl-sn-glycerol-3-phosphate acyltransferase (1-16:1, 2-16:1), ER membrane | palmitoleoyl-CoA(4-) + 1-acyl-sn-glycerol 3-phosphate (16:1) => coenzyme A + phosphatidate (1-16:1, 2-16:1) | endoplasmic reticulum membrane | 2.3.1.23, 2.3.1.51 | ALE1 | -
r_2346: PA phosphatase (1-16:1, 2-16:1), ER membrane | H2O + phosphatidate (1-16:1, 2-16:1) => phosphate + diglyceride (1-16:1, 2-16:1) | endoplasmic reticulum membrane | 3.1.3.4 | PAH1 | -
arm_r_2335: 1-acyl-sn-glycerol-3-phosphate acyltransferase (1-16:1, 2-18:1), ER membrane (arm) | oleoyl-CoA + 1-acyl-sn-glycerol 3-phosphate (16:1) => pmet_r_2335 | endoplasmic reticulum membrane | - | SLC1 or ALE1 | -
r_2335No1: 1-acyl-sn-glycerol-3-phosphate acyltransferase (1-16:1, 2-18:1), ER membrane (No1) | 0.0037037 prot_I2GWV3 [cytoplasm] + pmet_r_2335 [endoplasmic reticulum membrane] => coenzyme A [endoplasmic reticulum membrane] + phosphatidate (1-16:1, 2-18:1) [endoplasmic reticulum membrane] | several | - | SLC1 | -
r_2347: PA phosphatase (1-16:1, 2-18:1), ER membrane | H2O + phosphatidate (1-16:1, 2-18:1) => phosphate + diglyceride (1-16:1, 2-18:1) | endoplasmic reticulum membrane | 3.1.3.4 | PAH1 | -
r_2335No2: 1-acyl-sn-glycerol-3-phosphate acyltransferase (1-16:1, 2-18:1), ER membrane (No2) | 0.0037037 prot_I2GX99 [cytoplasm] + pmet_r_2335 [endoplasmic reticulum membrane] => coenzyme A [endoplasmic reticulum membrane] + phosphatidate (1-16:1, 2-18:1) [endoplasmic reticulum membrane] | several | - | ALE1 | -
r_2310: glycerol-3-phosphate acyltransferase (18:0), ER membrane | stearoyl-CoA + glycerol 3-phosphate => coenzyme A + 1-acyl-sn-glycerol 3-phosphate (18:0) | endoplasmic reticulum membrane | 2.3.1.15, 2.3.1.42 | GPT2 | -
r_2336: 1-acyl-sn-glycerol-3-phosphate acyltransferase (1-18:0, 2-16:1), ER membrane | palmitoleoyl-CoA(4-) + 1-acyl-sn-glycerol 3-phosphate (18:0) => coenzyme A + phosphatidate (1-18:0, 2-16:1) | endoplasmic reticulum membrane | 2.3.1.23, 2.3.1.51 | ALE1 | -
r_2348: PA phosphatase (1-18:0, 2-16:1), ER membrane | H2O + phosphatidate (1-18:0, 2-16:1) => phosphate + diglyceride (1-18:0, 2-16:1) | endoplasmic reticulum membrane | 3.1.3.4 | PAH1 | -
arm_r_2337: 1-acyl-sn-glycerol-3-phosphate acyltransferase (1-18:0, 2-18:1), ER membrane (arm) | oleoyl-CoA + 1-acyl-sn-glycerol 3-phosphate (18:0) => pmet_r_2337 | endoplasmic reticulum membrane | - | SLC1 or ALE1 | -
r_2337No1: 1-acyl-sn-glycerol-3-phosphate acyltransferase (1-18:0, 2-18:1), ER membrane (No1) | 0.0037037 prot_I2GWV3 [cytoplasm] + pmet_r_2337 [endoplasmic reticulum membrane] => coenzyme A [endoplasmic reticulum membrane] + phosphatidate (1-18:0, 2-18:1) [endoplasmic reticulum membrane] | several | - | SLC1 | -
r_2349: PA phosphatase (1-18:0, 2-18:1), ER membrane | H2O + phosphatidate (1-18:0, 2-18:1) => phosphate + diglyceride (1-18:0, 2-18:1) | endoplasmic reticulum membrane | 3.1.3.4 | PAH1 | -
r_2337No2: 1-acyl-sn-glycerol-3-phosphate acyltransferase (1-18:0, 2-18:1), ER membrane (No2) | 0.0037037 prot_I2GX99 [cytoplasm] + pmet_r_2337 [endoplasmic reticulum membrane] => coenzyme A [endoplasmic reticulum membrane] + phosphatidate (1-18:0, 2-18:1) [endoplasmic reticulum membrane] | several | - | ALE1 | -
r_2311: glycerol-3-phosphate acyltransferase (18:1), ER membrane | oleoyl-CoA + glycerol 3-phosphate => coenzyme A + 1-acyl-sn-glycerol 3-phosphate (18:1) | endoplasmic reticulum membrane | 2.3.1.15, 2.3.1.42 | GPT2 | -
r_2338: 1-acyl-sn-glycerol-3-phosphate acyltransferase (1-18:1, 2-16:1), ER membrane | palmitoleoyl-CoA(4-) + 1-acyl-sn-glycerol 3-phosphate (18:1) => coenzyme A + phosphatidate (1-18:1, 2-16:1) | endoplasmic reticulum membrane | 2.3.1.23, 2.3.1.51 | ALE1 | -
r_2350: PA phosphatase (1-18:1, 2-16:1), ER membrane | H2O + phosphatidate (1-18:1, 2-16:1) => phosphate + diglyceride (1-18:1, 2-16:1) | endoplasmic reticulum membrane | 3.1.3.4 | PAH1 | -
arm_r_2339: 1-acyl-sn-glycerol-3-phosphate acyltransferase (1-18:1, 2-18:1), ER membrane (arm) | oleoyl-CoA + 1-acyl-sn-glycerol 3-phosphate (18:1) => pmet_r_2339 | endoplasmic reticulum membrane | - | SLC1 or ALE1 | -
r_2339No1: 1-acyl-sn-glycerol-3-phosphate acyltransferase (1-18:1, 2-18:1), ER membrane (No1) | 0.0037037 prot_I2GWV3 [cytoplasm] + pmet_r_2339 [endoplasmic reticulum membrane] => coenzyme A [endoplasmic reticulum membrane] + phosphatidate (1-18:1, 2-18:1) [endoplasmic reticulum membrane] | several | - | SLC1 | -
r_2351: PA phosphatase (1-18:1, 2-18:1), ER membrane | H2O + phosphatidate (1-18:1, 2-18:1) => phosphate + diglyceride (1-18:1, 2-18:1) | endoplasmic reticulum membrane | 3.1.3.4 | PAH1 | -
r_2339No2: 1-acyl-sn-glycerol-3-phosphate acyltransferase (1-18:1, 2-18:1), ER membrane (No2) | 0.0037037 prot_I2GX99 [cytoplasm] + pmet_r_2339 [endoplasmic reticulum membrane] => coenzyme A [endoplasmic reticulum membrane] + phosphatidate (1-18:1, 2-18:1) [endoplasmic reticulum membrane] | several | - | ALE1 | -
r_2312: dihydroxyacetone phosphate acyltransferase (16:0), ER membrane | palmitoyl-CoA + dihydroxyacetone phosphate => coenzyme A + acylglycerone phosphate (16:0) | endoplasmic reticulum membrane | 2.3.1.15, 2.3.1.42 | SCT1 or GPT2 | -